DTMP biosynthesis via salvage pathway in Buttiauxella brennerae ATCC 51605

Class: Pyrimidine metabolism. Proteins placed by automatic annotation (unreviewed entries).

Sub-pathway: dTMP from thymine
Step 1 of 2: thymidine phosphorylase (EC 2.4.2.4); pyrimidine-nucleoside phosphorylase (EC 2.4.2.2). Genes: deoA (M975_3177, A0A1B7IJH7)
  thymidine + phosphate = 2-deoxy-alpha-D-ribose 1-phosphate + thymine [RHEA:16037]
